Organism: Setaria viridis
Source: MapMan bin assignment (PLAZA 5.0)

Genes assigned to this bin (2):
- LOC117857343 (protein MHF2 homolog)
- LOC117862430 (protein MHF2 homolog)

MapMan bin: Cell cycle organisation > mitosis and meiosis > meiotic recombination > meiotic crossover > FANCM-MHF DNA remodeling complex > component MHF2
Identifier: 13.3.5.5.4.3
Parent bin: Cell cycle organisation > mitosis and meiosis > meiotic recombination > meiotic crossover > FANCM-MHF DNA remodeling complex
